DNA replication in Altererythrobacter xiamenensis

Class: Genetic information processing. Proteins placed by automatic annotation (unreviewed entries).

Member: ribonucleoside-diphosphate reductase (EC 1.17.4.1). Genes: SAMN06297468_2972 (A0A1Y6FRF5), SAMN06297468_2981 (A0A1Y6FRG7)
  a 2'-deoxyribonucleoside 5'-diphosphate + [thioredoxin]-disulfide + H2O = a ribonucleoside 5'-diphosphate + [thioredoxin]-dithiol [RHEA:23252]
